# N-Glycan biosynthesis - Kwoniella dejecticola
KEGG pathway kdj00510
Organism: Kwoniella dejecticola (Eukaryotes > Fungi > Basidiomycetes > Tremellomycetes)
The steps and any description are KEGG's general ones. This genome's genes are matched to them by orthology.
Class: Metabolism > Glycan biosynthesis and metabolism

N-glycans or asparagine-linked glycans are major constituents of glycoproteins in eukaryotes. N-glycans are covalently attached to asparagine with the consensus sequence of Asn-X-Ser/Thr by an N-glycosidic bond, GlcNAc b1- Asn. Biosynthesis of N-glycans begins on the cytoplasmic face of the ER membrane with the transferase reaction of UDP-GlcNAc and the lipid-like precursor P-Dol (dolichol phosphate) to generate GlcNAc a1- PP-Dol. After sequential addition of monosaccharides by ALG glycosyltransferases, the N-glycan precursor is attached by the OST (oligosaccharyltransferase) complex to the polypeptide chain that is being synthesized and translocated through the ER membrane. The protein-bound N-glycan precursor is subsequently trimmed, extended, and modified in the ER and Golgi by a complex series of reactions catalyzed by membrane-bound glycosidases and glycosyltransferases. N-glycans thus synthesized are classified into three types: high-mannose type, complex type, and hybrid type. Defects in N-glycan biosynthesis lead to a variety of human diseases known as congenital disorders of glycosylation.

N-glycan precursor biosynthesis (module M00055, partly present)
1) Dolichyl phosphate => N-Acetyl-D-glucosaminyldiphosphodolichol. UDP-N-acetyl-alpha-D-glucosamine + Dolichyl phosphate <=> UMP + N-Acetyl-D-glucosaminyldiphosphodolichol (R05969, EC 2.7.8.15). Catalysed by UDP-N-acetylglucosamine--dolichyl-phosphate N-acetylglucosaminephosphotransferase: I303_100636 (28964338).
2) N-Acetyl-D-glucosaminyldiphosphodolichol => N,N'-Chitobiosyldiphosphodolichol. UDP-N-acetyl-D-glucosamine + N-Acetyl-D-glucosaminyldiphosphodolichol <=> UDP + N,N'-Chitobiosyldiphosphodolichol (R05970, EC 2.4.1.141). Catalysed by beta-1,4-N-acetylglucosaminyltransferase: I303_103366 (28967088); beta-1,4-N-acetylglucosaminyltransferase: I303_107002 (28970102).
3) N,N'-Chitobiosyldiphosphodolichol => (GlcNAc)2 (Man)1 (PP-Dol)1. GDP-D-mannose + N,N'-Chitobiosyldiphosphodolichol <=> GDP + G00003 (R05972, EC 2.4.1.142). Catalysed by beta-1,4-mannosyltransferase: I303_105664 (28969385).
4) (GlcNAc)2 (Man)1 (PP-Dol)1 => (GlcNAc)2 (Man)2 (PP-Dol)1. GDP-D-mannose + G00003 <=> GDP + G00004 (R05973, EC 2.4.1.132). Catalysed by alpha-1,3/alpha-1,6-mannosyltransferase: I303_101904 (28965659).
5) (GlcNAc)2 (Man)2 (PP-Dol)1 => (GlcNAc)2 (Man)3 (PP-Dol)1. GDP-D-mannose + G00004 <=> GDP + G00005 (R06238, EC 2.4.1.257). Catalysed by alpha-1,3/alpha-1,6-mannosyltransferase: I303_101904.
6) (GlcNAc)2 (Man)3 (PP-Dol)1 => (GlcNAc)2 (Man)4 (PP-Dol)1. G00005 + GDP-D-mannose <=> G10526 + GDP (R06127, EC 2.4.1.131). Catalysed by alpha-1,2-mannosyltransferase: I303_101832 (28965731).
7) (GlcNAc)2 (Man)4 (PP-Dol)1 => (GlcNAc)2 (Man)5 (PP-Dol)1. G10526 + GDP-D-mannose <=> G00006 + GDP (R06128, EC 2.4.1.131). Catalysed by alpha-1,2-mannosyltransferase: I303_101832.
8) (GlcNAc)2 (Man)5 (PP-Dol)1 => (GlcNAc)2 (Man)6 (PP-Dol)1. Dolichyl phosphate D-mannose + G00006 <=> Dolichyl phosphate + G10595 (R06258, EC 2.4.1.258). Catalysed by alpha-1,3-mannosyltransferase: I303_104555 (28968167).
9) (GlcNAc)2 (Man)6 (PP-Dol)1 => (GlcNAc)2 (Man)7 (PP-Dol)1. Dolichyl phosphate D-mannose + G10595 <=> Dolichyl phosphate + G10596 (R06259, EC 2.4.1.259). Catalysed by alpha-1,2-mannosyltransferase: I303_106464 (28971977).
10) (GlcNAc)2 (Man)7 (PP-Dol)1 => (GlcNAc)2 (Man)8 (PP-Dol)1. Dolichyl phosphate D-mannose + G10596 <=> Dolichyl phosphate + G10597 (R06260, EC 2.4.1.260). Catalysed by alpha-1,6-mannosyltransferase: I303_101264 (28964970).
11) (GlcNAc)2 (Man)8 (PP-Dol)1 => (GlcNAc)2 (Man)9 (PP-Dol)1. Dolichyl phosphate D-mannose + G10597 <=> Dolichyl phosphate + G00007 (R06261, EC 2.4.1.261). Catalysed by alpha-1,2-mannosyltransferase: I303_106464.
12) From the substrate of step 1: Dolichyl phosphate => Dolichyl beta-D-glucosyl phosphate. Reaction R01005. No gene is listed for this step.
13) Dolichyl beta-D-glucosyl phosphate + (GlcNAc)2 (Man)9 (PP-Dol)1 => (Glc)1 (GlcNAc)2 (Man)9 (PP-Dol)1. Reaction R06262. No gene is listed for this step.
14) (Glc)1 (GlcNAc)2 (Man)9 (PP-Dol)1 => (Glc)2 (GlcNAc)2 (Man)9 (PP-Dol)1. Reaction R06263. No gene is listed for this step.
15) (Glc)2 (GlcNAc)2 (Man)9 (PP-Dol)1 => (Glc)3 (GlcNAc)2 (Man)9 (PP-Dol)1. Reaction R06264. No gene is listed for this step.

N-glycan precursor trimming (module M00073, partly present)
1) (Glc)3 (GlcNAc)2 (Man)9 (Asn)1 => (Glc)2 (GlcNAc)2 (Man)9 (Asn)1. Reaction R05979. No gene is listed for this step.
2) (Glc)2 (GlcNAc)2 (Man)9 (Asn)1 => (Glc)1 (GlcNAc)2 (Man)9 (Asn)1. H2O + G00171 <=> D-Glucose + G00010 (R05980, EC 3.2.1.207). Catalysed by mannosyl-oligosaccharide alpha-1,3-glucosidase: I303_103405 (28967127).
3) (Glc)1 (GlcNAc)2 (Man)9 (Asn)1 => (GlcNAc)2 (Man)9 (Asn)1. H2O + G00010 <=> D-Glucose + G00011 (R05981, EC 3.2.1.207). Catalysed by mannosyl-oligosaccharide alpha-1,3-glucosidase: I303_103405.
4) (GlcNAc)2 (Man)9 (Asn)1 => (GlcNAc)2 (Man)8 (Asn)1. H2O + G00011 <=> D-Mannose + G10694 (R06722, EC 3.2.1.209). Catalysed by endoplasmic reticulum Man9GlcNAc2 1,2-alpha-mannosidase: I303_105738 (28969459).
5) (GlcNAc)2 (Man)8 (Asn)1 => (GlcNAc)2 (Man)5 (Asn)1. G10694 + 3 H2O <=> G00012 + 3 D-Mannose (R12479, EC 3.2.1.113). Catalysed by mannosyl-oligosaccharide alpha-1,2-mannosidase: I303_103319 (28967041).

Further reactions
(GlcNAc)4 (Man)3 (Asn)1 => (GlcNAc)5 (Man)3 (Asn)1. UDP-N-acetyl-D-glucosamine + G00015 <=> UDP + G00019 (R05986, EC 2.4.1.144). Catalysed by beta-1,4-mannosyl-glycoprotein beta-1,4-N-acetylglucosaminyltransferase: I303_106069 (28969788).
(Glc)3 (GlcNAc)2 (Man)9 (PP-Dol)1 + Protein asparagine => Dolichyl diphosphate + (Glc)3 (GlcNAc)2 (Man)9 (Asn)1. Protein asparagine + G00008 <=> Dolichyl diphosphate + G00009 (R05976, EC 2.4.99.18). Catalysed by dolichyl-diphosphooligosaccharide---protein glycosyltransferase: I303_107413 (28970516); dolichyl-diphosphooligosaccharide---protein glycosyltransferase subunit 1 (ribophorin I): I303_102060 (28965500); dolichyl-diphosphooligosaccharide---protein glycosyltransferase subunit 2 (ribophorin II): I303_101096 (28964799); dolichyl-diphosphooligosaccharide---protein glycosyltransferase subunit DAD1/OST2: I303_100156 (28963855); dolichyl-diphosphooligosaccharide---protein glycosyltransferase subunit 3/6: I303_103370 (28967092); dolichyl-diphosphooligosaccharide---protein glycosyltransferase subunit DDOST/WBP1: I303_100876 (28964578).
GDP-mannose + Dolichyl phosphate => Dolichyl phosphate D-mannose. GDP-mannose + Dolichyl phosphate <=> GDP + Dolichyl phosphate D-mannose (R01009, EC 2.4.1.83). Catalysed by dolichol-phosphate mannosyltransferase: I303_103739 (28967455); dolichol phosphate-mannose biosynthesis regulatory protein: I303_101835 (28965728).
Dolichyl diphosphate => Dolichyl phosphate. Dolichyl diphosphate + H2O <=> Dolichyl phosphate + Orthophosphate (R01004, EC 3.6.1.43). Catalysed by dolichyldiphosphatase: I303_103135 (28966854).

Interactions and regulation (reference wiring, genes placed by orthology)
Key: -> activation, -| inhibition, => induced expression, =| repressed expression, --- binding, -+- dissociation, ..> indirect effect, -/- lost interaction, ... state change.
I303_105738 is linked to I303_103319 (relation type not given)

Modules complete in this genome
N-glycosylation by oligosaccharyltransferase (M00072)
